Organism: Setaria italica
Source: MapMan bin assignment (PLAZA 5.0)

Genes assigned to this bin (1):
- Seita.5G209800

MapMan bin: RNA processing > organelle machinery > RNA modification > C-to-U RNA editing > PPR-type RNA editing factor activities > RNA editing factor (MEF7)
Identifier: 16.11.3.3.4.5
Parent bin: RNA processing > organelle machinery > RNA modification > C-to-U RNA editing > PPR-type RNA editing factor activities
